Glycolysis in Herminiimonas arsenicoxydans

Genome GCA_000026125.1 (Betaproteobacteria); 9 of 18 orthologous groups present.

- Pgi, Glucose-6-phosphate isomerase (COG0166; EC 5.3.1.9): HEAR1085 (CAL61264.2, 549 aa)
- RbsK, 6-phosphofructokinase, ribokinase family (COG0524; EC 2.7.1.11): HEAR2766 (CAL62883.1, 310 aa)
- Fba, Fructose bisphosphate aldolase, class II (COG0191; EC 4.1.2.13): HEAR2609 (CAL62731.1, 354 aa)
- TpiA, Triosephosphate isomerase (COG0149; EC 5.3.1.1): HEAR1828 (CAL61983.1, 248 aa)
- GapA, Glyceraldehyde-3-phosphate dehydrogenase (COG0057; EC 1.2.1.12): HEAR0850 (CAL61038.1, 336 aa)
- Pgk, 3-phosphoglycerate kinase (COG0126; EC 2.7.2.3): HEAR2610 (CAL62732.1, 397 aa)
- GpmA, Phosphoglycerate mutase, BPG-dependent (COG0588; EC 5.4.2.11): HEAR2975 (CAL63085.1, 248 aa), HEAR3261 (CAL63368.1, 239 aa)
- Eno, Enolase (COG0148; EC 4.2.1.11): HEAR2188 (CAL62324.1, 427 aa)
- PykF, Pyruvate kinase (COG0469; EC 2.7.1.40): HEAR0336 (CAL60560.1, 471 aa)
Not found in this genome: Glk (COG0837), Hxk (COG5026), OxdD (COG2140), PfkA (COG0205), Pfk2 (COG4809), Fba1 (COG3588), FbaB (COG1830), GpmI (COG0696), ApgM (COG3635)
